Organism: Mycobacterium timonense. Proteins placed by automatic annotation (unreviewed entries).

Member: 3-carboxyethylcatechol 2,3-dioxygenase (EC 1.13.11.16). Genes: mhpB_1 (MTIM_02530, A0A7I9Z077)
  3-(2,3-dihydroxyphenyl)propanoate + O2 = (2Z,4E)-2-hydroxy-6-oxonona-2,4-dienedioate + H(+) [RHEA:23840]
  (2E)-3-(2,3-dihydroxyphenyl)prop-2-enoate + O2 = (2Z,4E,7E)-2-hydroxy-6-oxonona-2,4,7-trienedioate + H(+) [RHEA:25054]
Member: 3-(3-hydroxy-phenyl)propanoic acid hydroxylase (EC 1.14.13.127). Genes: mhpA (MTIM_02520, A0A7I9Z0J0)
  (2E)-3-(3-hydroxyphenyl)prop-2-enoate + NADH + O2 + H(+) = (2E)-3-(2,3-dihydroxyphenyl)prop-2-enoate + NAD(+) + H2O [RHEA:27846]
  3-(3-hydroxyphenyl)propanoate + NADH + O2 + H(+) = 3-(2,3-dihydroxyphenyl)propanoate + NAD(+) + H2O [RHEA:24785]

Pathway: 3-phenylpropanoate degradation (aromatic compound metabolism) in Mycobacterium timonense.
